Pyridoxal 5'-phosphate salvage in Xenorhabdus ishibashii

Class: Cofactor metabolism. Proteins placed by automatic annotation (unreviewed entries).

Sub-pathway: pyridoxal 5'-phosphate from pyridoxal
Step 1 of 1: pyridoxal kinase (EC 2.7.1.35). Genes: pdxY (Xish_03544, A0A2D0KAM7)
  pyridoxal + ATP = pyridoxal 5'-phosphate + ADP + H(+) [RHEA:10224]

Sub-pathway: pyridoxal 5'-phosphate from pyridoxine 5'-phosphate
Step 1 of 1: pyridoxal 5'-phosphate synthase (EC 1.4.3.5). Genes: pdxH (Xish_03546, A0A2D0KB10)
  pyridoxine 5'-phosphate + O2 = pyridoxal 5'-phosphate + H2O2 [RHEA:15149]
  pyridoxamine 5'-phosphate + O2 + H2O = pyridoxal 5'-phosphate + H2O2 + NH4(+) [RHEA:15817]
